A KEGG organism pathway
Organism: Flagellimonas sp. CMM7 (Prokaryotes > Bacteria > Bacteroidota > Flagellimonas)
Derived from the reference map by orthology, which does not show that the pathway is active here.

Reactions:
  UDP-glucose <=> UDP-glucuronate. UDP-glucose + H2O + 2 NAD+ <=> UDP-glucuronate + 2 NADH + 2 H+ (R00286, EC 1.1.1.22). Catalysed by UDPglucose 6-dehydrogenase: LV704_05740, LV704_19895.
  D-Xylulose <=> D-Xylulose 5-phosphate. ATP + D-Xylulose <=> ADP + D-Xylulose 5-phosphate (R01639, EC 2.7.1.17). Catalysed by xylulokinase: LV704_00220, LV704_13940, LV704_19665.
  D-Mannonate <=> 2-Dehydro-3-deoxy-D-gluconate. D-Mannonate <=> 2-Dehydro-3-deoxy-D-gluconate + H2O (R05606, EC 4.2.1.8). Catalysed by mannonate dehydratase: uxuA (LV704_02395).
  L-Xylulose <=> L-Lyxose (R01906, EC 5.3.1.-). Catalysed by L-rhamnose isomerase / sugar isomerase: LV704_13745.
  2,5-Dioxopentanoate => 2-Oxoglutarate. 2,5-Dioxopentanoate + NADP+ + H2O <=> 2-Oxoglutarate + NADPH + H+ (R00264, EC 1.2.1.26). Catalysed by 2,5-dioxopentanoate dehydrogenase: LV704_03955.
  D-Xylose <=> D-Xylulose (R01432, EC 5.3.1.5). Catalysed by xylose isomerase: xylA (LV704_00215), xylA (LV704_13945).
  4-Deoxy-L-threo-hex-4-enopyranuronate <=> 5-Dehydro-4-deoxy-D-glucuronate (R13196, EC 4.2.99.25). Catalysed by unsaturated pyranuronate lyase: LV704_04020, LV704_12435.
  D-Ribulose 5-phosphate <=> D-Xylulose 5-phosphate (R01529, EC 5.1.3.1). Catalysed by ribulose-phosphate 3-epimerase: rpe (LV704_03830).
  D-Arabinose <=> D-Ribulose (R01577, EC 5.3.1.3). Catalysed by L-fucose/D-arabinose isomerase: LV704_13930.

Name of this pathway: Pentose and glucuronate interconversions - Flagellimonas sp. CMM7
KEGG pathway flb00040
Class: Metabolism > Carbohydrate metabolism
